Organism: Lupinus albus
Source: MapMan bin assignment (PLAZA 5.0)

Genes assigned to this bin (1):
- Lalb_Chr08g0233191

MapMan bin: Cell cycle organisation > cytokinesis > cell-plate formation > cell plate maturation factor (AIR9)
Identifier: 13.4.2.5
Parent bin: Cell cycle organisation > cytokinesis > cell-plate formation
